Glycolysis in Tepidiphilus thermophilus

Class: Carbohydrate degradation. Proteins placed by automatic annotation (unreviewed entries).

Sub-pathway: D-glyceraldehyde 3-phosphate and glycerone phosphate from D-glucose
Step 2 of 4: glucose-6-phosphate isomerase (EC 5.3.1.9). Genes: pgi (Ga0061068_101347, A0A0K6IQL9)
  alpha-D-glucose 6-phosphate = beta-D-fructose 6-phosphate [RHEA:11816]
Step 3 of 4: diphosphate--fructose-6-phosphate 1-phosphotransferase (EC 2.7.1.90). Genes: pfp (Ga0061068_105143, A0A0K6IW18)
  beta-D-fructose 6-phosphate + diphosphate = beta-D-fructose 1,6-bisphosphate + phosphate + H(+) [RHEA:13613]
Step 4 of 4: fructose-bisphosphate aldolase (EC 4.1.2.13). Genes: Ga0061068_101203 (A0A0K6IPR0)
  beta-D-fructose 1,6-bisphosphate = D-glyceraldehyde 3-phosphate + dihydroxyacetone phosphate [RHEA:14729]

Sub-pathway: D-glyceraldehyde 3-phosphate from glycerone phosphate
Step 1 of 1: triose-phosphate isomerase (EC 5.3.1.1). Genes: tpiA (Ga0061068_105125, A0A0K6IV79)
  D-glyceraldehyde 3-phosphate = dihydroxyacetone phosphate [RHEA:18585]

Sub-pathway: pyruvate from D-glyceraldehyde 3-phosphate
Step 2 of 5: phosphoglycerate kinase (EC 2.7.2.3). Genes: pgk (Ga0061068_10515, A0A0K6IVH9)
  (2R)-3-phosphoglycerate + ATP = (2R)-3-phospho-glyceroyl phosphate + ADP [RHEA:14801]
Step 3 of 5: phosphoglycerate mutase (2,3-diphosphoglycerate-dependent) (EC 5.4.2.11); phosphoglycerate mutase (2,3-diphosphoglycerate-independent) (EC 5.4.2.12). Genes: gpmA (Ga0061068_10838, A0A0K6IWK9)
  (2R)-2-phosphoglycerate = (2R)-3-phosphoglycerate [RHEA:15901]
Step 4 of 5: phosphopyruvate hydratase (EC 4.2.1.11). Genes: eno (Ga0061068_10880, A0A0K6IW38)
  (2R)-2-phosphoglycerate = phosphoenolpyruvate + H2O [RHEA:10164]
Step 5 of 5: pyruvate kinase (EC 2.7.1.40). Genes: Ga0061068_101204 (A0A0K6IPS5)
  pyruvate + ATP = phosphoenolpyruvate + ADP + H(+) [RHEA:18157]
